# Lipid metabolism > glycerolipid biosynthesis > phosphatidylcholine > choline homeostasis > phosphocholine phosphatase

Organism: Triticum dicoccoides
Source: MapMan bin assignment (PLAZA 5.0)

Genes assigned to this bin (12):
- LOC119281515 (inorganic pyrophosphatase 1-like)
- TRIDC3BG048340
- TRIDC3BG048380
- TRIDC3AG042430
- TRIDC3AG032180
- TRIDC7BG059580
- TRIDC3BG048320
- LOC119327544 (inorganic pyrophosphatase 2-like)
- TRIDC3BG036710
- TRIDC3BG048370
- LOC119327553 (inorganic pyrophosphatase 2-like)
- TRIDC3BG048350

Identifier: 5.2.5.5.1
Parent bin: Lipid metabolism > glycerolipid biosynthesis > phosphatidylcholine > choline homeostasis
